L-tryptophan degradation via kynurenine pathway in Plenodomus tracheiphilus IPT5

Class: Amino-acid degradation. Proteins placed by automatic annotation (unreviewed entries).

Sub-pathway: L-kynurenine from L-tryptophan
Step 2 of 2: arylformamidase (EC 3.5.1.9). Genes: T440DRAFT_107102 (A0A6A7BNG6)
  N-formyl-L-kynurenine + H2O = L-kynurenine + formate + H(+) [RHEA:13009]
